# Benzoate degradation - Ectobacillus sp. JY-23
KEGG pathway ecto00362
Organism: Ectobacillus sp. JY-23 (Prokaryotes > Bacteria > Bacilli > Ectobacillus)
Genes are placed on KEGG's reference pathway by orthology. The organism may not use every step.
Class: Metabolism > Xenobiotics biodegradation and metabolism

Reactions
* Catechol => 2-Hydroxymuconate semialdehyde. Catechol + Oxygen <=> 2-Hydroxymuconate semialdehyde (R00816, EC 1.13.11.2). Catalysed by catechol 2,3-dioxygenase: MUG87_02365.
* 3-Oxoadipyl-CoA => Succinyl-CoA + Acetyl-CoA. Succinyl-CoA + Acetyl-CoA <=> CoA + 3-Oxoadipyl-CoA (R00829, EC 2.3.1.16). Catalysed by acetyl-CoA acyltransferase: MUG87_05355, MUG87_10545.
* 3-Hydroxypimeloyl-CoA => 3-Oxopimeloyl-CoA. 3-Hydroxypimeloyl-CoA + NAD+ <=> 3-Oxopimeloyl-CoA + NADH + H+ (R05305, EC 1.1.1.35). Catalysed by 3-hydroxyacyl-CoA dehydrogenase: MUG87_10550.
* 3-Oxopimeloyl-CoA => Glutaryl-CoA. 3-Oxopimeloyl-CoA + CoA <=> Glutaryl-CoA + Acetyl-CoA (R05586, EC 2.3.1.16). Catalysed by acetyl-CoA acyltransferase: MUG87_05355, MUG87_10545.
* Crotonoyl-CoA => (S)-3-Hydroxybutanoyl-CoA. (S)-3-Hydroxybutanoyl-CoA <=> Crotonoyl-CoA + H2O (R03026, EC 4.2.1.17). Catalysed by enoyl-CoA hydratase: MUG87_09205.
* (S)-3-Hydroxybutanoyl-CoA => Acetoacetyl-CoA. (S)-3-Hydroxybutanoyl-CoA + NADP+ <=> Acetoacetyl-CoA + NADPH + H+ (R01976, EC 1.1.1.157). Catalysed by 3-hydroxybutyryl-CoA dehydrogenase: MUG87_05360, MUG87_11875.
* Acetoacetyl-CoA => Acetyl-CoA. 2 Acetyl-CoA <=> CoA + Acetoacetyl-CoA (R00238, EC 2.3.1.16, 2.3.1.9). Catalysed by acetyl-CoA C-acetyltransferase: MUG87_11880; acetyl-CoA acyltransferase: MUG87_05355, MUG87_10545.
* 3-Sulfocatechol => 2-Hydroxymuconate. 3-Sulfocatechol + Oxygen + H2O <=> 2-Hydroxymuconate + Sulfite (R07795, EC 1.13.11.2). Catalysed by catechol 2,3-dioxygenase: MUG87_02365.
